Biotin metabolism - Blastochloris tepida
KEGG pathway blag00780
Organism: Blastochloris tepida (Prokaryotes > Bacteria > Alphaproteobacteria > Blastochloris)
Derived from the reference map by orthology, which does not show that the pathway is active here.
Class: Metabolism > Metabolism of cofactors and vitamins

Biotin (vitamin H or vitamin B7) is the essential cofactor of biotin-dependent carboxylases, such as pyruvate carboxylase and acetyl-CoA carboxylase. Mammals cannot synthesize biotin, while in bacteria, fungi, and plants it is synthesized from pimelate thioester through different pathways. In E. coli and many organisms, pimelate thioester is derived from malonyl-ACP. The pathway starts with the methylation to malonyl-ACP methyl ester, followed by the fatty acid chain elongation cycle to form pimeloyl-ACP methyl ester, which is then demethylated to form pimeloyl-ACP. Pimeloyl-ACP is converted to biotin through the final four steps in the biotin bicyclic ring assembly, which are conserved among biotin-producing organisms. In B. subtilis, biotin is derived from pimeloyl-ACP formed by oxidative cleavage of long-chain acyl-ACPs. Some bacteria synthesize biotin from pimeloyl-CoA derived from pimelate. Biotin is covalently attached to biotin-dependent carboxylase by biotin protein ligase, also known as holocarboxylase synthase in mammals, to form an active holocarboxylase. After degradation of the biotinylated carboxylase into biocytin, it is further degraded by biotinidase to release free biotin, which is recycled in holocarboxylase synthesis. Biotin is catabolized by beta-oxidation of the valeric acid side chain or oxidation of sulfur in the heterocyclic ring.

## Pimeloyl-ACP biosynthesis, BioC-BioH pathway, malonyl-ACP => pimeloyl-ACP (module M00572, partly present)
1) Malonyl-[acyl-carrier protein] => Malonyl-[acp] methyl ester. Reaction R09543. No gene is listed for this step.
2) Malonyl-[acp] methyl ester => 3-Ketoglutaryl-[acp] methyl ester. Malonyl-[acp] methyl ester + Malonyl-[acyl-carrier protein] <=> 3-Ketoglutaryl-[acp] methyl ester + CO2 + Acyl-carrier protein (R10115, EC 2.3.1.179, 2.3.1.41). Catalysed by 3-oxoacyl-[acyl-carrier-protein] synthase I: fabB (BLTE_31500); 3-oxoacyl-[acyl-carrier-protein] synthase II: fabF_1 (BLTE_19820), BLTE_19830, fabF_2 (BLTE_26440).
3) 3-Ketoglutaryl-[acp] methyl ester => 3-Hydroxyglutaryl-[acp] methyl ester. 3-Ketoglutaryl-[acp] methyl ester + NADPH + H+ <=> 3-Hydroxyglutaryl-[acp] methyl ester + NADP+ (R10116, EC 1.1.1.100). Catalysed by 3-oxoacyl-[acyl-carrier protein] reductase: fabG_1 (BLTE_16450), fabG_2 (BLTE_19840), fabG_3 (BLTE_26460), BLTE_29060.
4) 3-Hydroxyglutaryl-[acp] methyl ester => Enoylglutaryl-[acp] methyl ester. 3-Hydroxyglutaryl-[acp] methyl ester <=> Enoylglutaryl-[acp] methyl ester + H2O (R10117, EC 4.2.1.59). Catalysed by 3-hydroxyacyl-[acyl-carrier-protein] dehydratase: fabZ (BLTE_09430), BLTE_19810.
5) Enoylglutaryl-[acp] methyl ester => Glutaryl-[acp] methyl ester. Enoylglutaryl-[acp] methyl ester + NADPH + H+ <=> Glutaryl-[acp] methyl ester + NADP+ (R10118, EC 1.3.1.10). Catalysed by enoyl-[acyl-carrier protein] reductase I: BLTE_09940, fabI1 (BLTE_25680), BLTE_31510.
6) Glutaryl-[acp] methyl ester => 3-Ketopimeloyl-[acp] methyl ester. Glutaryl-[acp] methyl ester + Malonyl-[acyl-carrier protein] <=> 3-Ketopimeloyl-[acp] methyl ester + CO2 + Acyl-carrier protein (R10119, EC 2.3.1.179, 2.3.1.41). Catalysed by 3-oxoacyl-[acyl-carrier-protein] synthase I: fabB; 3-oxoacyl-[acyl-carrier-protein] synthase II: fabF_1, BLTE_19830, fabF_2.
7) 3-Ketopimeloyl-[acp] methyl ester => 3-Hydroxypimeloyl-[acp] methyl ester. 3-Ketopimeloyl-[acp] methyl ester + NADPH + H+ <=> 3-Hydroxypimeloyl-[acp] methyl ester + NADP+ (R10120, EC 1.1.1.100). Catalysed by 3-oxoacyl-[acyl-carrier protein] reductase: fabG_1, fabG_2, fabG_3, BLTE_29060.
8) 3-Hydroxypimeloyl-[acp] methyl ester => Enoylpimeloyl-[acp] methyl ester. 3-Hydroxypimeloyl-[acp] methyl ester <=> Enoylpimeloyl-[acp] methyl ester + H2O (R10121, EC 4.2.1.59). Catalysed by 3-hydroxyacyl-[acyl-carrier-protein] dehydratase: fabZ, BLTE_19810.
9) Enoylpimeloyl-[acp] methyl ester => Pimeloyl-[acyl-carrier protein] methyl ester. Enoylpimeloyl-[acp] methyl ester + NADPH + H+ <=> Pimeloyl-[acyl-carrier protein] methyl ester + NADP+ (R10122, EC 1.3.1.10). Catalysed by enoyl-[acyl-carrier protein] reductase I: BLTE_09940, fabI1, BLTE_31510.
10) Pimeloyl-[acyl-carrier protein] methyl ester => Pimeloyl-[acyl-carrier protein]. Reaction R09725. No gene is listed for this step.

## Further reactions
Biotin => Biotinyl-5'-AMP. ATP + Biotin <=> Diphosphate + Biotinyl-5'-AMP (R01074, EC 6.3.4.15). Catalysed by BirA family transcriptional regulator, biotin operon repressor / biotin---[acetyl-CoA-carboxylase] ligase: BLTE_09260.
Biotinyl-5'-AMP => Holo-[carboxylase]. Biotinyl-5'-AMP + Apo-[carboxylase] <=> AMP + Holo-[carboxylase] (R05145, EC 6.3.4.15). Catalysed by BirA family transcriptional regulator, biotin operon repressor / biotin---[acetyl-CoA-carboxylase] ligase: BLTE_09260.
